CDP-diacylglycerol biosynthesis in Stutzerimonas stutzeri ATCC 17588 = LMG 11199

Class: Phospholipid metabolism. Proteins placed by automatic annotation (unreviewed entries).

Sub-pathway: CDP-diacylglycerol from sn-glycerol 3-phosphate
Step 1 of 3: glycerol-3-phosphate 1-O-acyltransferase (EC 2.3.1.15). Genes: plsB (PSTAB_2687, F8H4Q9)
  sn-glycerol 3-phosphate + an acyl-CoA = a 1-acyl-sn-glycero-3-phosphate + CoA [RHEA:15325]
Step 3 of 3: phosphatidate cytidylyltransferase (EC 2.7.7.41). Genes: cdsA (PSTAB_1446, F8H4K3)
  a 1,2-diacyl-sn-glycero-3-phosphate + CTP + H(+) = a CDP-1,2-diacyl-sn-glycerol + diphosphate [RHEA:16229]
